Streptococcus mutans DPC6143
============================

Carbohydrate-active enzymes of this genome, by CAZy family (locus or protein name [GenBank protein]).
Taxonomy ID: 1309
Lineage: cellular organisms; Bacteria; Bacillati; Bacillota; Bacilli; Lactobacillales; Streptococcaceae; Streptococcus
Glycoside Hydrolases (GH) in 27 proteins; GlycosylTransferases (GT) in 18 proteins; Carbohydrate Esterases (CE) in 2 proteins; Carbohydrate-Binding Modules (CBM) in 6 proteins

GH1 (4): ACF1RT_02860 [XKC43677.1]; ACF1RT_05545 [XKC44165.1]; ACF1RT_05040 [XKC44084.1]; ACF1RT_03435 (LacG) [XKC43789.1]
GH8 (1): ACF1RT_03680 [XKC43836.1]
GH13 (4): ACF1RT_09610 (TreC) [XKC43073.1]; ACF1RT_05995 (GtfA) [XKC42418.1]; ACF1RT_02910 [XKC43687.1]; ACF1RT_05985 (DexB) [XKC42416.1]
GH23 (1): ACF1RT_05135 [XKC44100.1]
GH25 (2): ACF1RT_06825 [XKC42574.1]; ACF1RT_06905 [XKC42590.1]
GH31 (1): ACF1RT_00560 [XKC43285.1]
GH32 (2): ACF1RT_01720 [XKC43490.1]; ACF1RT_00450 [XKC43265.1]
GH36 (1): ACF1RT_06015 [XKC42422.1]
GH66 (1): ACF1RT_09625 (DexA) [XKC44181.1]
GH68 (1): ACF1RT_09435 [XKC43049.1]
GH70 (2): ACF1RT_05895 (GtfD) [XKC42398.1]; ACF1RT_05450 [XKC42312.1]
GH73 (1): ACF1RT_00440 [XKC43263.1]
GH77 (1): ACF1RT_03085 (MalQ) [XKC43721.1]
GHnc (2): ACF1RT_10215 [XKC43183.1]; ACF1RT_09740 [XKC43095.1]
GT1 (1): ACF1RT_01880 [XKC43516.1]
GT2 (5): ACF1RT_09875 [XKC43121.1]; ACF1RT_06290 [XKC42474.1]; ACF1RT_06260 [XKC42468.1]; ACF1RT_03675 [XKC43835.1]; ACF1RT_06275 [XKC42471.1]
GT4 (3): ACF1RT_06295 (Cps2T) [XKC42475.1]; ACF1RT_02920 [XKC43689.1]; ACF1RT_02915 [XKC43688.1]
GT5 (1): ACF1RT_03210 (GlgA) [XKC43746.1]
GT8 (1): ACF1RT_05330 [XKC42290.1]
GT28 (1): ACF1RT_07540 [XKC42710.1]
GT35 (2): ACF1RT_03090 [XKC43722.1]; ACF1RT_03215 [XKC43747.1]
GT51 (2): ACF1RT_01095 (Pbp1B) [XKC43376.1]; ACF1RT_01290 (Pbp2A) [XKC43410.1]
GT119 (2): ACF1RT_06805 (FtsW) [XKC42570.1]; ACF1RT_04210 [XKC43930.1]
CE4 (1): ACF1RT_07230 [XKC42651.1]
CE9 (1): ACF1RT_08110 (NagA) [XKC42817.1]
CBM41+CBM48+GH13 (1): ACF1RT_03190 (PulA) [XKC43742.1]
CBM48+GH13 (1): ACF1RT_03195 (GlgB) [XKC43743.1]
CBM50 (2): ACF1RT_08440 [XKC42876.1]; ACF1RT_10220 [XKC43184.1]
CBM66+GH32+CBM66 (1): ACF1RT_00445 (FruA) [XKC43264.1]